Organism: Oryza sativa Japonica Group
Source: MapMan bin assignment (MapMan store resource 541)

Genes assigned to this bin (7):
- LOC107276423 (hydroxyproline O-galactosyltransferase GALT2)
- LOC4334478 (hydroxyproline O-galactosyltransferase GALT6)
- LOC4334481 (hydroxyproline O-galactosyltransferase GALT6)
- LOC4342643 (hydroxyproline O-galactosyltransferase GALT6)
- LOC4342645 (hydroxyproline O-galactosyltransferase GALT6)
- LOC4344592 (hydroxyproline O-galactosyltransferase GALT2)
- LOC_Os03g48610

MapMan bin: Protein modification > glycosylation > O-linked glycosylation > hydroxyproline O-linked glycosylation > hydroxyproline-O-galactosyltransferase (GALT)
Identifier: 18.1.2.1.3
Parent bin: Protein modification > glycosylation > O-linked glycosylation > hydroxyproline O-linked glycosylation
